Propanoyl-CoA degradation in Gasterosteus aculeatus aculeatus

Class: Metabolic intermediate metabolism. Proteins placed by automatic annotation (unreviewed entries).

Sub-pathway: succinyl-CoA from propanoyl-CoA
Step 1 of 3: propionyl-CoA carboxylase (EC 6.4.1.3). Genes: ENSGACG00000002342.2 (G3NCK6)
  propanoyl-CoA + hydrogencarbonate + ATP = (S)-methylmalonyl-CoA + ADP + phosphate + H(+) [RHEA:23720]
  butanoyl-CoA + hydrogencarbonate + ATP = (2S)-ethylmalonyl-CoA + ADP + phosphate + H(+) [RHEA:59520]
